UMP biosynthesis via salvage pathway in Malonomonas rubra DSM 5091

Class: Pyrimidine metabolism. Proteins placed by automatic annotation (unreviewed entries).

Sub-pathway: UMP from uracil
Step 1 of 1: uracil phosphoribosyltransferase (EC 2.4.2.9). Genes: upp (SAMN02745165_01164, A0A1M6F5U8)
  UMP + diphosphate = 5-phospho-alpha-D-ribose 1-diphosphate + uracil [RHEA:13017]
